Valine, leucine, and isoleucine metabolism in Proteiniphilum saccharofermentans
Subsystem of EMBL GEMs Proteiniphilum saccharofermentans, a genome-scale metabolic model of Proteiniphilum saccharofermentans. It holds 15 reactions and 11 genes.
The model file names no subsystems; reactions are grouped by the subsystem or pathway that their identifiers have in BiGG, VMH, KEGG or MetaCyc, so a group may be only a fragment of its pathway.

1. Acetolactate synthase, EC 2.2.1.6
   H+ + 2 Pyruvate → (S)-2-Acetolactate + CO2  (cytosol)
   Genes: (WP_076929158.1 and WP_076929160.1) or (WP_076929158.1 and WP_076929321.1)

2. Ketol-acid reductoisomerase (2,3-dihydroxy-3-methylbutanoate), EC 1.1.1.86
   (R)-2,3-Dihydroxy-3-methylbutanoate + NADP+ ⇌ (S)-2-Acetolactate + H+ + NADPH  (cytosol)

3. Dihydroxy-acid dehydratase (2,3-dihydroxy-3-methylbutanoate), EC 4.2.1.9
   (R)-2,3-Dihydroxy-3-methylbutanoate → 3-Methyl-2-oxobutanoate + H2O  (cytosol)
   Genes: WP_076932035.1

4. 2-isopropylmalate synthase, EC 2.3.3.13
   3-Methyl-2-oxobutanoate + Acetyl-CoA + H2O → 3-Carboxy-3-hydroxy-4-methylpentanoate + CoA + H+  (cytosol)
   Genes: WP_076929143.1 or WP_076929153.1

5. 2-isopropylmalate hydratase, EC 4.2.1.33
   2-Isopropylmaleate + H2O ⇌ 3-Carboxy-3-hydroxy-4-methylpentanoate  (cytosol)
   Genes: WP_076929147.1 or (WP_076929147.1 and WP_076929150.1)

6. Valine transaminase, EC 2.6.1.6
   2-Oxoglutarate + L-Valine ⇌ 3-Methyl-2-oxobutanoate + L-Glutamate  (cytosol)
   Genes: WP_076931924.1

7. Isoleucine transaminase, EC 2.6.1.42
   2-Oxoglutarate + L-Isoleucine ⇌ (S)-3-Methyl-2-oxopentanoate + L-Glutamate  (cytosol)
   Genes: WP_076931924.1

8. Leucine transaminase, EC 2.6.1.67
   2-Oxoglutarate + L-Leucine ⇌ 4-Methyl-2-oxopentanoate + L-Glutamate  (cytosol)
   Genes: WP_076931924.1

9. 3-isopropylmalate dehydrogenase, EC 1.1.1.85
   3-Carboxy-2-hydroxy-4-methylpentanoate + NAD+ → 3-Carboxy-4-methyl-2-oxopentanoate + H+ + NADH  (cytosol)
   Genes: WP_076929156.1

10. 2-Oxo-4-methyl-3-carboxypentanoate decarboxylation, EC 1.1.1.85
   3-Carboxy-4-methyl-2-oxopentanoate + H+ → 4-Methyl-2-oxopentanoate + CO2  (cytosol)
   Genes: WP_076929156.1 (can also be spontaneous)

11. 3-isopropylmalate dehydratase, EC 4.2.1.33
   3-Carboxy-2-hydroxy-4-methylpentanoate ⇌ 2-Isopropylmaleate + H2O  (cytosol)
   Genes: WP_076929147.1 or (WP_076929147.1 and WP_076929150.1)

12. L-threonine deaminase, EC 4.3.1.19
   L-Threonine → 2-Oxobutanoate + Ammonium  (cytosol)
   Genes: WP_076929821.1

13. 2-aceto-2-hydroxybutanoate synthase, EC 2.2.1.6
   2-Oxobutanoate + H+ + Pyruvate → (S)-2-Aceto-2-hydroxybutanoate + CO2  (cytosol)
   Genes: (WP_076929158.1 and WP_076929160.1) or (WP_076929158.1 and WP_076929321.1)

14. Ketol-acid reductoisomerase (2-Acetolactate), EC 1.1.1.86
   (S)-2-Aceto-2-hydroxybutanoate + H+ + NADPH ⇌ (R)-2,3-Dihydroxy-3-methylpentanoate + NADP+  (cytosol)

15. Dihydroxy-acid dehydratase (2,3-dihydroxy-3-methylpentanoate), EC 4.2.1.9
   (R)-2,3-Dihydroxy-3-methylpentanoate → (S)-3-Methyl-2-oxopentanoate + H2O  (cytosol)
   Genes: WP_076932035.1

Genes: WP_076929158.1, WP_076929160.1, WP_076929321.1, WP_076932035.1, WP_076931924.1, WP_076929156.1, WP_076929147.1, WP_076929150.1, WP_076929143.1, WP_076929153.1, WP_076929821.1